Glycerophospholipid metabolism in Marinobacter nitratireducens

Class: Membrane lipid metabolism. Proteins placed by automatic annotation (unreviewed entries).

Member: glycerol-3-phosphate dehydrogenase [NAD(P)(+)] (EC 1.1.1.94); glycerol-3-phosphate dehydrogenase (NAD(+)) (EC 1.1.1.8). Genes: gpsA (D777_01012, A0A072N5X5)
  sn-glycerol 3-phosphate + NAD(+) = dihydroxyacetone phosphate + NADH + H(+) [RHEA:11092]
  sn-glycerol 3-phosphate + NADP(+) = dihydroxyacetone phosphate + NADPH + H(+) [RHEA:11096]
